Cysteine biosynthesis in Thermococcus kodakarensis KOD1

Genome GCF_000009965.1 (Euryarchaeota); 2 of 8 orthologous groups present.

- CysH, Phosphoadenylyl sulfate (PAPS) reductase (COG0175; EC 1.8.4.8): TK_RS06525 (WP_011250266.1, 631 aa), TK_RS10890 (WP_011251117.1, 435 aa)
- CysK, Cysteine synthase (COG0031; EC 2.5.1.47): TK_RS08415 (WP_011250638.1, 273 aa)
Not found in this genome: CysN (COG2895), MET3 (COG2046), CysC (COG0529), CysJ (COG0369), CysI (COG0155), CysE (COG1045)
